RNA biosynthesis > RNA polymerase II-dependent transcription > transcription initiation > TFIIh basal transcription factor complex > core module
Musa acuminata, MapMan bin assignment (PLAZA 5.0)

Identifier: 15.3.3.5.1
Parent bin: RNA biosynthesis > RNA polymerase II-dependent transcription > transcription initiation > TFIIh basal transcription factor complex
Child terms with annotated genes: RNA biosynthesis > RNA polymerase II-dependent transcription > transcription initiation > TFIIh basal transcription factor complex > core module > component RAD3/XPD (1); RNA biosynthesis > RNA polymerase II-dependent transcription > transcription initiation > TFIIh basal transcription factor complex > core module > component SSL1 (1); RNA biosynthesis > RNA polymerase II-dependent transcription > transcription initiation > TFIIh basal transcription factor complex > core module > component SSL2/XPB (1); RNA biosynthesis > RNA polymerase II-dependent transcription > transcription initiation > TFIIh basal transcription factor complex > core module > component TFB1 (1); RNA biosynthesis > RNA polymerase II-dependent transcription > transcription initiation > TFIIh basal transcription factor complex > core module > component TFB2 (1); RNA biosynthesis > RNA polymerase II-dependent transcription > transcription initiation > TFIIh basal transcription factor complex > core module > component TFB4 (1); RNA biosynthesis > RNA polymerase II-dependent transcription > transcription initiation > TFIIh basal transcription factor complex > core module > component TFB5 (1)

RNA biosynthesis > RNA polymerase II-dependent transcription > transcription initiation > TFIIh basal transcription factor complex > core module > component RAD3/XPD (1):
Ma11_g15530

RNA biosynthesis > RNA polymerase II-dependent transcription > transcription initiation > TFIIh basal transcription factor complex > core module > component SSL1 (1):
Ma04_g23250

RNA biosynthesis > RNA polymerase II-dependent transcription > transcription initiation > TFIIh basal transcription factor complex > core module > component SSL2/XPB (1):
Ma09_g20910

RNA biosynthesis > RNA polymerase II-dependent transcription > transcription initiation > TFIIh basal transcription factor complex > core module > component TFB1 (1):
Ma01_g18950

RNA biosynthesis > RNA polymerase II-dependent transcription > transcription initiation > TFIIh basal transcription factor complex > core module > component TFB2 (1):
Ma03_g28330

RNA biosynthesis > RNA polymerase II-dependent transcription > transcription initiation > TFIIh basal transcription factor complex > core module > component TFB4 (1):
Ma07_g11620

RNA biosynthesis > RNA polymerase II-dependent transcription > transcription initiation > TFIIh basal transcription factor complex > core module > component TFB5 (1):
Ma01_g09980
